One subsystem of YL32 (AGStecher/OMM12-Resource), a genome-scale metabolic model of Enterocloster clostridioformis: 7 reactions and 3 genes.

- H2O + L-Cysteine -> H+ + Pyruvate + NH3 + H2S in the cytosol. L-Cysteine hydrogen-sulfide-lyase (deaminating; pyruvate-forming) (EC 4.4.1.1, 4.2.1.15), encoded by QQQ98225_1 or QQR00340_1 or QQR01681_1.
- H2O + L-Cystine <-> Pyruvate + NH3 + Thiocysteine in the cytosol. L-Cystine L-Cysteine-lyase (deaminating) (EC 4.4.1.1, 4.2.1.15), encoded by QQQ98225_1 or QQR00340_1 or QQR01681_1.
- H2O + Cystathionine -> Pyruvate + NH3 + Homocysteine in the cytosol. Cystathionine L-homocysteine-lyase (deaminating) (EC 4.4.1.13, 4.4.1.6, 4.4.1.8), encoded by QQQ98225_1.
- H2O + Selenocystathionine -> Pyruvate + NH3 + Selenohomocysteine in the cytosol. Selenocystathionine L-homocysteine-lyase (deaminating) (EC 4.4.1.13, 4.4.1.6, 4.4.1.8), encoded by QQQ98225_1.
- H2O + H+ + S-Alkyl-L-cysteine -> Pyruvate + NH3 + Alkyl thiol in the cytosol. S-Alkyl-L-cysteine alkylthiol-lyase (deaminating) (EC 4.4.1.13, 4.4.1.6, 4.4.1.8), encoded by QQQ98225_1.
- H2O + H+ + S-Aryl-L-cysteine -> Pyruvate + NH3 + RSH in the cytosol. RS-CH2-CH(NH3+)COO- thiol-lyase (deaminating) (EC 4.4.1.13, 4.4.1.6, 4.4.1.8), encoded by QQQ98225_1.
- H2O + (2R)-2-azaniumyl-4-{[(2R)-2-azaniumyl-2-carboxylatoethyl]sulfanyl}butanoate -> Pyruvate + NH3 + Homocysteine in the cytosol. L-cystathionine L-homocysteine-lyase (deaminating; pyruvate-forming) (EC 4.4.1.13, 4.4.1.6, 4.4.1.8), encoded by QQQ98225_1.

Genes: QQQ98225_1, QQR00340_1, QQR01681_1

Subsystem: felinine and 3-methyl-3-sulfanylbutan-1-ol biosynthesis